Glycerophospholipid metabolism in Amycolatopsis pithecellobii

Class: Membrane lipid metabolism. Proteins placed by automatic annotation (unreviewed entries).

Member: glycerol-3-phosphate dehydrogenase [NAD(P)(+)] (EC 1.1.1.94); glycerol-3-phosphate dehydrogenase (NAD(+)) (EC 1.1.1.8). Genes: gpsA (GKO32_15525, A0A6N7YQT7)
  sn-glycerol 3-phosphate + NAD(+) = dihydroxyacetone phosphate + NADH + H(+) [RHEA:11092]
  sn-glycerol 3-phosphate + NADP(+) = dihydroxyacetone phosphate + NADPH + H(+) [RHEA:11096]
